(S)-3-hydroxy-3-methylglutaryl-CoA degradation in Roseateles toxinivorans

Class: Metabolic intermediate metabolism. Proteins placed by automatic annotation (unreviewed entries).

Sub-pathway: acetoacetate from (S)-3-hydroxy-3-methylglutaryl-CoA
Step 1 of 1: hydroxymethylglutaryl-CoA lyase (EC 4.1.3.4). Genes: DES47_1206 (A0A4R6Q8M8)
  (3S)-3-hydroxy-3-methylglutaryl-CoA = acetoacetate + acetyl-CoA [RHEA:24404]
